Aromatic amino acid biosynthesis in Phnomibacter ginsenosidimutans SB-02

Genome GCF_009740285.1 (Bacteroidota); 17 of 23 orthologous groups present.

- AroGA, 3-deoxy-D-arabino-heptulosonate 7-phosphate (DAHP) synthase (COG2876; EC 2.5.1.54): GLV81_RS08095 (WP_157478413.1, 362 aa)
- AroB, 3-dehydroquinate synthetase (COG0337; EC 4.2.3.4): GLV81_RS08100 (WP_157478415.1, 339 aa)
- AroQ, 3-dehydroquinate dehydratase (COG0757; EC 4.2.1.10): GLV81_RS07480 (WP_157478219.1, 138 aa)
- AroE, Shikimate 5-dehydrogenase (COG0169; EC 1.1.1.25): GLV81_RS13995 (WP_157479419.1, 245 aa)
- AroK, Shikimate kinase (COG0703; EC 2.7.1.71): GLV81_RS10020 (WP_157478742.1, 179 aa)
- AroA, 5-enolpyruvylshikimate-3-phosphate synthase (COG0128; EC 2.5.1.19): GLV81_RS08105 (WP_157478417.1, 435 aa)
- AroC, Chorismate synthase (COG0082; EC 4.2.3.5): GLV81_RS08110 (WP_197429032.1, 429 aa)
- PheA, Chorismate mutase (COG1605; EC 5.4.99.5): GLV81_RS08095 (WP_157478413.1, 362 aa)
- PheA2, Prephenate dehydratase (COG0077; EC 4.2.1.51): GLV81_RS08075 (WP_157478405.1, 285 aa)
- TyrA, Prephenate dehydrogenase (COG0287; EC 1.3.1.12): GLV81_RS08085 (WP_157478409.1, 279 aa)
- TrpE, Anthranilate/para-aminobenzoate synthases component I (COG0147): GLV81_RS00670 (WP_157475942.1, 470 aa), GLV81_RS16500 (WP_157479845.1, 436 aa)
- PabA, Anthranilate/para-aminobenzoate synthase component II (glutamine amidotransferase) (COG0512): GLV81_RS00680 (WP_157475943.1, 189 aa)
- TrpD, Anthranilate phosphoribosyltransferase glycosyltransferase domain (COG0547; EC 2.4.2.18): GLV81_RS00690 (WP_157475945.1, 330 aa)
- TrpF, Phosphoribosylanthranilate isomerase (COG0135; EC 5.3.1.24): GLV81_RS00700 (WP_157475947.1, 217 aa)
- TrpC, Indole-3-glycerol phosphate synthase (COG0134; EC 4.1.1.48): GLV81_RS00695 (WP_157475946.1, 267 aa)
- TrpA, Tryptophan synthase alpha chain (COG0159; EC 4.2.1.20): GLV81_RS00715 (WP_157475949.1, 256 aa)
- TrpB2, Predicted alternative tryptophan synthase beta-subunit (paralog of TrpB) (COG1350; EC 4.2.1.20): GLV81_RS15055 (WP_157479605.1, 455 aa)
Not found in this genome: AroG1 (COG0722), AroG2 (COG3200), AroD (COG0710), AroK2 (COG1685), AroH (COG4401), TrpB (COG0133)
